A KEGG organism pathway
Organism: Myxine glutinosa (Atlantic hagfish)
The steps and any description are KEGG's general ones. This genome's genes are matched to them by orthology.
Only part of this genome's gene assignments is listed here.

## Reactions
Acetate <=> Acetyl-CoA. ATP + Acetate + CoA <=> AMP + Diphosphate + Acetyl-CoA (R00235, EC 6.2.1.1). Catalysed by acetyl-CoA synthetase: ACSS2 (137427660).
2-Phospho-D-glycerate <=> 3-Phospho-D-glycerate (R01518, EC 5.4.2.11). Catalysed by 2,3-bisphosphoglycerate-dependent phosphoglycerate mutase: LOC137420723 (137420723).

The pathway described above: Methane metabolism - Myxine glutinosa (Atlantic hagfish)
KEGG pathway mglt00680
Class: Metabolism > Energy metabolism
